Organism: Corynebacterium comes. Proteins placed by automatic annotation (unreviewed entries).

Other members. Genes: pmt (CETAM_03900, A0A6B8VIX5)

Pathway: protein glycosylation (protein modification) in Corynebacterium comes.
